Organism: Beta vulgaris subsp. vulgaris
Source: MapMan bin assignment (MapMan store resource 534)

Genes assigned to this bin (1):
- bv6_148190_yuog

MapMan bin: Chromatin organisation > organelle machinery > plastid nucleoid-associated activities > regulatory protein (TCP34)
Identifier: 12.7.2.2
Parent bin: Chromatin organisation > organelle machinery > plastid nucleoid-associated activities
